(R)-pantothenate biosynthesis in Thioclava dalianensis

Class: Cofactor biosynthesis. Proteins placed by automatic annotation (unreviewed entries).

Sub-pathway: (R)-pantoate from 3-methyl-2-oxobutanoate
Step 1 of 2: 3-methyl-2-oxobutanoate hydroxymethyltransferase (EC 2.1.2.11). Genes: panB (DL1_03630, A0A074TCR2)
  (6R)-5,10-methylene-5,6,7,8-tetrahydrofolate + 3-methyl-2-oxobutanoate + H2O = 2-dehydropantoate + (6S)-5,6,7,8-tetrahydrofolate [RHEA:11824]
Step 2 of 2: 2-dehydropantoate 2-reductase (EC 1.1.1.169). Genes: DL1_08355 (A0A074TAR2), DL1_20900 (A0A074TLS8)
  (R)-pantoate + NADP(+) = 2-dehydropantoate + NADPH + H(+) [RHEA:16233]

Sub-pathway: (R)-pantothenate from (R)-pantoate and beta-alanine
Step 1 of 1: pantoate--beta-alanine ligase (AMP-forming) (EC 6.3.2.1). Genes: panC (DL1_03625, A0A074TKG7)
  (R)-pantoate + beta-alanine + ATP = (R)-pantothenate + AMP + diphosphate + H(+) [RHEA:10912]
